Organism: Trichoderma asperellum CBS 433.97. Proteins placed by automatic annotation (unreviewed entries).

Sub-pathway: CTP from UDP
Step 2 of 2: CTP synthase (glutamine hydrolyzing) (EC 6.3.4.2). Genes: M441DRAFT_26991 (A0A2T3ZAK9)
  UTP + L-glutamine + ATP + H2O = CTP + L-glutamate + ADP + phosphate + 2 H(+) [RHEA:26426]

Pathway: CTP biosynthesis via de novo pathway (pyrimidine metabolism) in Trichoderma asperellum CBS 433.97.
